# Ubiquinone Biosynthesis (SMP0087443, PW088462)

Organism: Caenorhabditis elegans
Category: Metabolite Pathway / Metabolic
Propagated by homology from SMP0000065

## Summary
Ubiquinone is also known as coenzyme Q10. It is a 1,4-benzoquinone, where Q refers to the quinone chemical group, and 10 refers to the isoprenyl chemical subunits. Ubiquinone is a carrier of hydrogen atoms (protons plus electrons) and functions as an ubiquitous coenzyme in redox reactions, where it is first reduced to the enzyme-bound intermediate radical semiquinone and in a second reduction to ubiquinol (Dihydroquinone; CoQH2). Ubiquinone is not tightly bound or covalently linked to any known protein complex but is very mobile. In eukaryotes ubiquinones were found in the inner mito-chondrial membrane and in other membranes such as the endoplasmic reticulum, Golgi vesicles, lysosomes and peroxisomes. The benzoquinone portion of Coenzyme Q10 is synthesized from tyrosine, whereas the isoprene sidechain is synthesized from acetyl-CoA through the mevalonate pathway. The mevalonate pathway is also used for the first steps of cholesterol biosynthesis. The enzyme para-hydroxybenzoate polyprenyltransferase catalyzes the condensation of p-hydroxybenzoate with polyprenyl diphosphate to generate ubiquinone.

## Proteins
4-hydroxybenzoate polyprenyltransferase, mitochondrial (coq-2, Q5DX46); Ubiquinone biosynthesis O-methyltransferase, mitochondrial (coq-3, O18235); Ubiquinone biosynthesis monooxygenase COQ6, mitochondrial (coq-6, O01884); 5-demethoxyubiquinone hydroxylase, mitochondrial (clk-1, P48376); 2-methoxy-6-polyprenyl-1,4-benzoquinol methylase, mitochondrial (coq-5, P34666)

## Metabolites
2-Hexaprenyl-3-methyl-5-hydroxy-6-methoxy-1,4-benzoquinone; 2-Hexaprenyl-3-methyl-6-methoxy-1,4 benzoquinone; 2-Hexaprenyl-6-methoxy-1,4-benzoquinone; 2-Hexaprenyl-6-methoxyphenol; 3-Hexaprenyl-4,5-Dihydroxybenzoic acid; 3-Hexaprenyl-4-hydroxy-5-methoxybenzoic acid; 3-Hexaprenyl-4-hydroxybenzoic acid; 4-Hydroxybenzoic acid; All-trans-hexaprenyl diphosphate; Hydrogen Ion; NADP; NADPH; Oxygen; Pyrophosphate; S-Adenosylhomocysteine; S-Adenosylmethionine; Ubiquinone-6; Water

## Reactions and transport
1. 4-Hydroxybenzoic acid + All-trans-hexaprenyl diphosphate => Pyrophosphate + 3-Hexaprenyl-4-hydroxybenzoic acid; enzyme: 4-hydroxybenzoate polyprenyltransferase, mitochondrial (coq-2); EC 2.5.1.39; in Mitochondrion
2. 3-Hexaprenyl-4-hydroxybenzoic acid => 3-Hexaprenyl-4,5-Dihydroxybenzoic acid; spontaneous; in Mitochondrion
3. S-Adenosylmethionine + 3-Hexaprenyl-4,5-Dihydroxybenzoic acid => 3-Hexaprenyl-4-hydroxy-5-methoxybenzoic acid + S-Adenosylhomocysteine; enzyme: Ubiquinone biosynthesis O-methyltransferase, mitochondrial (coq-3); in Mitochondrion
4. 3-Hexaprenyl-4-hydroxy-5-methoxybenzoic acid => 2-Hexaprenyl-6-methoxyphenol; spontaneous; in Mitochondrion
5. 2-Hexaprenyl-6-methoxyphenol + Oxygen => Water + 2-Hexaprenyl-6-methoxy-1,4-benzoquinone; enzyme: Ubiquinone biosynthesis monooxygenase COQ6, mitochondrial (coq-6); EC 1.14.13.-; in Mitochondrion
6. S-Adenosylmethionine + 2-Hexaprenyl-6-methoxy-1,4-benzoquinone => 2-Hexaprenyl-3-methyl-6-methoxy-1,4 benzoquinone + S-Adenosylhomocysteine; enzyme: 2-methoxy-6-polyprenyl-1,4-benzoquinol methylase, mitochondrial (coq-5); EC 2.1.1.201; in Mitochondrion
7. NADPH + 2-Hexaprenyl-3-methyl-6-methoxy-1,4 benzoquinone + Hydrogen Ion + Oxygen => 2-Hexaprenyl-3-methyl-5-hydroxy-6-methoxy-1,4-benzoquinone + Water + NADP; enzyme: 5-demethoxyubiquinone hydroxylase, mitochondrial (clk-1); in Mitochondrion
8. 2-Hexaprenyl-3-methyl-5-hydroxy-6-methoxy-1,4-benzoquinone + S-Adenosylmethionine => Ubiquinone-6 + S-Adenosylhomocysteine; enzyme: Ubiquinone biosynthesis O-methyltransferase, mitochondrial (coq-3); in Mitochondrion

## References
PMID 9851916, PMID 7906398, PMID 14695939, PMID 9020081